Organism: Pararhodobacter marinus. Proteins placed by automatic annotation (unreviewed entries).

Member: N-acetylmuramic acid 6-phosphate etherase (EC 4.2.1.126). Genes: murQ (C4N9_03360, A0A2U2CFY2)
  N-acetyl-D-muramate 6-phosphate + H2O = N-acetyl-D-glucosamine 6-phosphate + (R)-lactate [RHEA:26410]

Pathway: N-acetylmuramate degradation (amino-sugar metabolism) in Pararhodobacter marinus.
